Pyridoxine 5'-phosphate biosynthesis in Nipponia nippon

Class: Cofactor biosynthesis. Proteins placed by automatic annotation (unreviewed entries).

Sub-pathway: pyridoxine 5'-phosphate from D-erythrose 4-phosphate
Step 3 of 5: phosphoserine transaminase (EC 2.6.1.52). Genes: Y956_14663 (A0A091VYW6)
  O-phospho-L-serine + 2-oxoglutarate = 3-phosphooxypyruvate + L-glutamate [RHEA:14329]
